A KEGG organism pathway
Organism: Gymnogyps californianus (California condor) (Eukaryotes > Animals > Birds > Accipitriformes)
Derived from the reference map by orthology, which does not show that the pathway is active here.

## Reaction sequence 1 (genes listed for only part of it)
1) D-Glucose 1-phosphate => UDP-glucose. UTP + D-Glucose 1-phosphate <=> Diphosphate + UDP-glucose (R00289, EC 2.7.7.9). Catalysed by UTP--glucose-1-phosphate uridylyltransferase: UGP2 (127015197).
2) UDP-glucose => UDP-glucuronate. UDP-glucose + H2O + 2 NAD+ <=> UDP-glucuronate + 2 NADH + 2 H+ (R00286, EC 1.1.1.22). Catalysed by UDPglucose 6-dehydrogenase: UGDH (127015390).
3) UDP-glucuronate <=> beta-D-Glucuronoside. UDP-glucuronate + ROH <=> UDP + beta-D-Glucuronoside (R01383, EC 2.4.1.17). Catalysed by glucuronosyltransferase: 127016188, 127018364, 127018366, 127018368, 127018369, 127018370, 127018371, 127018735.
4) beta-D-Glucuronoside => D-Glucuronate. H2O + beta-D-Glucuronoside <=> D-Glucuronate + Alcohol (R01478, EC 3.2.1.31). Catalysed by beta-glucuronidase: GUSB (127024448); klotho: KL (127029483).
5) D-Glucuronate <=> L-Gulonate. Reaction R01481. No gene is listed for this step.
6) L-Gulonate <=> L-Gulono-1,4-lactone. L-Gulono-1,4-lactone + H2O <=> L-Gulonate (R02933, EC 3.1.1.17). Catalysed by gluconolactonase: 127020011, 127024700.
7) L-Gulono-1,4-lactone => Ascorbate. L-Gulono-1,4-lactone + Oxygen <=> L-xylo-Hexulonolactone + Hydrogen peroxide (R03184, EC 1.1.3.8). Catalysed by L-gulonolactone oxidase: 127014577. Then: Ascorbate <=> L-xylo-Hexulonolactone (R00647). Non-enzymatic. Alternatively: L-Gulono-1,4-lactone + Oxygen <=> Ascorbate + Hydrogen peroxide (R10053, EC 1.1.3.8). Catalysed by L-gulonolactone oxidase: 127014577.

## Further reactions
- myo-Inositol => D-Glucuronate. myo-Inositol + Oxygen <=> D-Glucuronate + H2O (R01184, EC 1.13.99.1). Catalysed by inositol oxygenase: MIOX (127028953).
- UDP-glucuronate => D-Glucuronate. UDP-glucuronate + H2O <=> UDP + D-Glucuronate (R08615, EC 2.4.1.17). Catalysed by glucuronosyltransferase: 127016188, 127018364, 127018366, 127018368, 127018369, 127018370, 127018371, 127018735.
- D-Glucuronolactone <=> D-Glucarate. D-Glucuronolactone + NAD+ + 2 H2O <=> D-Glucarate + NADH + H+ (R02957, EC 1.2.1.3). Catalysed by aldehyde dehydrogenase (NAD+): ALDH2 (127022745), 127024301, 127024302; aldehyde dehydrogenase family 9 member A1: ALDH9A1 (127018915); aldehyde dehydrogenase family 7 member A1: ALDH7A1 (127027362).
- 2,5-Dioxopentanoate <=> 2-Oxoglutarate. 2,5-Dioxopentanoate + NADP+ + H2O <=> 2-Oxoglutarate + NADPH + H+ (R00264, EC 1.2.1.3). Catalysed by aldehyde dehydrogenase (NAD+): ALDH2, 127024301, 127024302.

This pathway is Ascorbate and aldarate metabolism - Gymnogyps californianus (California condor).
KEGG pathway gcl00053
Class: Metabolism > Carbohydrate metabolism
